Threonine and Lysine Metabolism in Prevotella oryzae DSM 17970
Subsystem of EMBL GEMs Prevotella oryzae DSM 17970, a genome-scale metabolic model of Prevotella oryzae DSM 17970. It holds 12 reactions and 12 genes.
The model file names no subsystems; reactions are grouped by the subsystem or pathway that their identifiers have in BiGG, VMH, KEGG or MetaCyc, so a group may be only a fragment of its pathway.

1. Aspartate kinase (ASPK), EC 2.7.2.4
   L-Aspartate + ATP ⇌ 4-Phospho-L-aspartate + ADP  (cytosol)
   Genes: WP_036877335.1 or WP_036877753.1

2. Aspartate-semialdehyde dehydrogenase (ASAD), EC 1.2.1.11
   L-Aspartate 4-semialdehyde + Nicotinamide adenine dinucleotide phosphate + Phosphate ⇌ 4-Phospho-L-aspartate + H+ + Nicotinamide adenine dinucleotide phosphate - reduced  (cytosol)
   Genes: WP_036880317.1

3. L-allo-threonine dehydrogenase (ATHRDHr), EC 1.1.1.381
   L-Allo-threonine + Nicotinamide adenine dinucleotide phosphate ⇌ L-2-Amino-3-oxobutanoate + H+ + Nicotinamide adenine dinucleotide phosphate - reduced  (cytosol)
   Genes: WP_036878912.1

4. Homoserine dehydrogenase (NADPH) (HSDy), EC 1.1.1.3
   L-Homoserine + Nicotinamide adenine dinucleotide phosphate ⇌ L-Aspartate 4-semialdehyde + H+ + Nicotinamide adenine dinucleotide phosphate - reduced  (cytosol)
   Genes: WP_036877753.1

5. Dihydrodipicolinate synthase (DHDPS)
   L-Aspartate 4-semialdehyde + Pyruvate → 2,3-Dihydrodipicolinate + H+ + 2 H2O  (cytosol)
   Genes: WP_036877081.1

6. Dihydrodipicolinate reductase (NADPH) (DHDPRy), EC 1.3.1.26
   2,3-Dihydrodipicolinate + H+ + Nicotinamide adenine dinucleotide phosphate - reduced → Nicotinamide adenine dinucleotide phosphate + 2,3,4,5-Tetrahydrodipicolinate  (cytosol)
   Genes: WP_036879267.1

7. Tetrahydrodipicolinate succinylase (THDPS), EC 2.3.1.117
   H2O + Succinyl-CoA + 2,3,4,5-Tetrahydrodipicolinate → Coenzyme A + N-Succinyl-2-L-amino-6-oxoheptanedioate  (cytosol)
   Genes: WP_084608538.1

8. Succinyldiaminopimelate transaminase (SDPTA), EC 2.6.1.17
   2-Oxoglutarate + N-Succinyl-LL-2,6-diaminoheptanedioate ⇌ L-Glutamate + N-Succinyl-2-L-amino-6-oxoheptanedioate  (cytosol)
   Genes: WP_036876507.1 or WP_036878823.1

9. Succinyl-diaminopimelate desuccinylase (SDPDS), EC 3.5.1.18
   H2O + N-Succinyl-LL-2,6-diaminoheptanedioate → LL-2,6-Diaminoheptanedioate + Succinate  (cytosol)

10. Diaminopimelate epimerase (DAPE), EC 5.1.1.7
   LL-2,6-Diaminoheptanedioate ⇌ Meso-2,6-Diaminoheptanedioate  (cytosol)
   Genes: WP_084608609.1

11. Diaminopimelate decarboxylase (DAPDC), EC 4.1.1.20
   Meso-2,6-Diaminoheptanedioate + H+ → CO2 + L-Lysine  (cytosol)
   Genes: WP_036877337.1

12. Threonine synthase (THRS), EC 4.2.3.1
   H2O + O-Phospho-L-homoserine → Phosphate + L-Threonine  (cytosol)
   Genes: WP_036877755.1

Genes: WP_036880317.1, WP_036877335.1, WP_036877753.1, WP_036878912.1, WP_036877337.1, WP_084608609.1, WP_036879267.1, WP_036877081.1, WP_036876507.1, WP_036878823.1, WP_084608538.1, WP_036877755.1